# Nutrient uptake > phosphorus assimilation > phosphate uptake > phosphate transporter (PHO1)

Organism: Carpinus fangiana
Source: MapMan bin assignment (PLAZA 5.0)

Genes assigned to this bin (6):
- Cfa007585
- Cfa008786
- Cfa008937
- Cfa008938
- Cfa008940
- Cfa014746

Identifier: 25.3.2.2
Parent bin: Nutrient uptake > phosphorus assimilation > phosphate uptake
